Organism: Cyanidioschyzon merolae
Source: MapMan bin assignment (Mercator4 X4, Ensembl Plants 39)

Genes assigned to this bin (1):
- nad1

MapMan bin: Cellular respiration > oxidative phosphorylation > NADH dehydrogenase complex > proton translocation (module P) > ND1/NQO8 component
Identifier: 2.4.1.3.1
Parent bin: Cellular respiration > oxidative phosphorylation > NADH dehydrogenase complex > proton translocation (module P)
